Thiamine biosynthesis in Barnesiella viscericola DSM 18177 C46

Genome GCF_000512915.1 (Bacteroidota); 7 of 11 orthologous groups present.

- ThiC, 4-amino-2-methyl-5-hydroxymethylpyrimidine (HMP) synthase ThiC (COG0422; EC 4.1.99.17): BARVI_RS00265 (WP_025277287.1, 567 aa)
- ThiD, Hydroxymethylpyrimidine/phosphomethylpyrimidine kinase (COG0351; EC 2.7.1.49;EC 2.7.4.7): BARVI_RS00290 (WP_025277292.1, 281 aa)
- ThiS, Sulfur carrier protein ThiS (COG2104): BARVI_RS00285 (WP_025277291.1, 66 aa)
- ThiE, Thiamine monophosphate synthase (COG0352; EC 2.5.1.3): BARVI_RS00275 (WP_157232603.1, 211 aa), BARVI_RS00280 (WP_025277290.1, 196 aa)
- ThiG, Thiazole synthase ThiGH, ThiG subunit (COG2022; EC 2.8.1.10): BARVI_RS00270 (WP_025277288.1, 256 aa)
- ThiH, 2-iminoacetate synthase ThiH (COG1060; EC 4.1.99.19): BARVI_RS00260 (WP_025277286.1, 369 aa)
- ThiL, Thiamine monophosphate kinase (COG0611; EC 2.7.4.16): BARVI_RS03915 (WP_025277969.1, 347 aa)
Not found in this genome: ThiI (COG0301), ThiM (COG2145), ThiN (COG1564), ThiR (COG1992)
